A KEGG organism pathway
Organism: Micromonospora sagamiensis (Prokaryotes > Bacteria > Actinomycetota > Micromonospora)
Derived from the reference map by orthology, which does not show that the pathway is active here.

[Genes]
nth (GCM10017556_21510): endonuclease III [K10773; EC 3.2.2.-, 4.2.99.18]
ung (GCM10017556_16990): uracil-DNA glycosylase [K03648; EC 3.2.2.27]
GCM10017556_20990: adenine glycosylase [K03575; EC 3.2.2.31]
GCM10017556_47370: putative 3-methyladenine DNA glycosylase [K03652; EC 3.2.2.21]
GCM10017556_25030: formamidopyrimidine-DNA glycosylase [K10563; EC 3.2.2.23, 4.2.99.18]
mutM (GCM10017556_39420): formamidopyrimidine-DNA glycosylase [K10563; EC 3.2.2.23, 4.2.99.18]
nei (GCM10017556_14530): endonuclease VIII [K05522; EC 3.2.2.-, 4.2.99.18]
nei (GCM10017556_40700): putative endonuclease 8 2 [K05522; EC 3.2.2.-, 4.2.99.18]
GCM10017556_16290: DNA-3-methyladenine glycosylase [K13529; EC 3.2.2.21]
tag (GCM10017556_31980): DNA-3-methyladenine glycosylase I [K01246; EC 3.2.2.20]
GCM10017556_05160: mismatch-specific DNA-glycosylase [K03649; EC 3.2.2.28]
GCM10017556_34580: uracil-DNA glycosylase [K21929; EC 3.2.2.27]
GCM10017556_40880: uracil-DNA glycosylase [K21929; EC 3.2.2.27]
xthA (GCM10017556_23770): exodeoxyribonuclease III [K01142; EC 3.1.11.2]
GCM10017556_42440: hypothetical protein [K01142; EC 3.1.11.2]
xthA (GCM10017556_44600): exodeoxyribonuclease III [K01142; EC 3.1.11.2]
nfo (GCM10017556_07420): putative endonuclease 4 [K01151; EC 3.1.21.2]
nfo (GCM10017556_25750): deoxyribonuclease IV [K01151; EC 3.1.21.2]
GCM10017556_06000: DNA polymerase (POL I) [K02335; EC 2.7.7.7]
ligA (GCM10017556_38500): DNA ligase [K01972; EC 6.5.1.2]

This pathway is Base excision repair - Micromonospora sagamiensis.
KEGG pathway msag03410
Class: Genetic Information Processing > Replication and repair
